Glycosylphosphatidylinositol-anchor biosynthesis in Eragrostis curvula

Class: Glycolipid biosynthesis. Proteins placed by automatic annotation (unreviewed entries).

Other members. Genes: EJB05_57334 (A0A5J9SF07), EJB05_54879 (A0A5J9SL81), EJB05_44062 (A0A5J9TGR4), EJB05_43982 (A0A5J9TIC2), EJB05_40501 (A0A5J9TQ09), EJB05_40178 (A0A5J9TZB4), EJB05_40190 (A0A5J9TZM0), EJB05_33426 (A0A5J9U143), EJB05_31329 (A0A5J9UE97), EJB05_32095 (A0A5J9UFK4), EJB05_32094 (A0A5J9UGM7), EJB05_19579 (A0A5J9UXR4), EJB05_21102 (A0A5J9V020), EJB05_20445 (A0A5J9V0M0), EJB05_20723 (A0A5J9V1C2), EJB05_21101 (A0A5J9V2D8), EJB05_24894 (A0A5J9VAF6), EJB05_18040 (A0A5J9VKZ4), EJB05_12122 (A0A5J9VT02), EJB05_13123 (A0A5J9VX73), EJB05_08167 (A0A5J9WJT8), EJB05_00630 (A0A5J9WKT6)
